A KEGG organism pathway
Organism: Pseudomonadaceae bacterium T75 (Prokaryotes > Bacteria > other Gammaproteobacteria > unclassified Pseudomonadaceae)
The steps and any description are KEGG's general ones. This genome's genes are matched to them by orthology.

Reaction sequence 1:
1. GTP => 2,5-Diamino-6-(5-phospho-D-ribosylamino)pyrimidin-4(3H)-one. GTP + 4 H2O <=> Formate + 2,5-Diamino-6-(5-phospho-D-ribosylamino)pyrimidin-4(3H)-one + 2 Orthophosphate (R00425, EC 3.5.4.25). Catalysed by GTP cyclohydrolase II: ribA (OS670_16465); 3,4-dihydroxy 2-butanone 4-phosphate synthase / GTP cyclohydrolase II: ribBA (OS670_16435).
2. 2,5-Diamino-6-(5-phospho-D-ribosylamino)pyrimidin-4(3H)-one => 5-Amino-6-(5'-phosphoribosylamino)uracil. 2,5-Diamino-6-(5-phospho-D-ribosylamino)pyrimidin-4(3H)-one + H2O <=> 5-Amino-6-(5'-phosphoribosylamino)uracil + Ammonia (R03459, EC 3.5.4.26). Catalysed by diaminohydroxyphosphoribosylaminopyrimidine deaminase / 5-amino-6-(5-phosphoribosylamino)uracil reductase: ribD (OS670_16425).
3. 5-Amino-6-(5'-phosphoribosylamino)uracil => 5-Amino-6-(5'-phospho-D-ribitylamino)uracil. 5-Amino-6-(5'-phospho-D-ribitylamino)uracil + NADP+ <=> 5-Amino-6-(5'-phosphoribosylamino)uracil + NADPH + H+ (R03458, EC 1.1.1.193). Catalysed by diaminohydroxyphosphoribosylaminopyrimidine deaminase / 5-amino-6-(5-phosphoribosylamino)uracil reductase: ribD.
4. 5-Amino-6-(5'-phospho-D-ribitylamino)uracil => 5-Amino-6-(1-D-ribitylamino)uracil. 5-Amino-6-(5'-phospho-D-ribitylamino)uracil + H2O <=> 5-Amino-6-(1-D-ribitylamino)uracil + Orthophosphate (R07280, EC 3.1.3.104). Catalysed by FMN hydrolase / 5-amino-6-(5-phospho-D-ribitylamino)uracil phosphatase: OS670_10175.
5. New starting compound: D-Ribulose 5-phosphate => L-3,4-Dihydroxybutan-2-one 4-phosphate. D-Ribulose 5-phosphate <=> L-3,4-Dihydroxybutan-2-one 4-phosphate + Formate (R07281, EC 4.1.99.12). Catalysed by 3,4-dihydroxy 2-butanone 4-phosphate synthase / GTP cyclohydrolase II: ribBA.
6. 5-Amino-6-(1-D-ribitylamino)uracil + L-3,4-Dihydroxybutan-2-one 4-phosphate => 6,7-Dimethyl-8-(D-ribityl)lumazine. 5-Amino-6-(1-D-ribitylamino)uracil + L-3,4-Dihydroxybutan-2-one 4-phosphate <=> 6,7-Dimethyl-8-(D-ribityl)lumazine + 2 H2O + Orthophosphate (R04457, EC 2.5.1.78). Catalysed by 6,7-dimethyl-8-ribityllumazine synthase: ribE (OS670_16440).
7. 6,7-Dimethyl-8-(D-ribityl)lumazine => Riboflavin. 2 6,7-Dimethyl-8-(D-ribityl)lumazine <=> Riboflavin + 5-Amino-6-(1-D-ribitylamino)uracil (R00066, EC 2.5.1.9). Catalysed by riboflavin synthase: OS670_16430.
8. Riboflavin => FMN. ATP + Riboflavin <=> ADP + FMN (R00549, EC 2.7.1.26). Catalysed by riboflavin kinase / FMN adenylyltransferase: ribF (OS670_15925).
9. FMN => FAD. ATP + FMN <=> Diphosphate + FAD (R00161, EC 2.7.7.2). Catalysed by riboflavin kinase / FMN adenylyltransferase: ribF.

Further reactions:
  FMN => Riboflavin. FMN + H2O <=> Riboflavin + Orthophosphate (R00548, EC 3.1.3.102). Catalysed by FMN hydrolase / 5-amino-6-(5-phospho-D-ribitylamino)uracil phosphatase: OS670_10175.
  Reduced FMN => Dimethylbenzimidazole. Reduced FMN + Oxygen <=> Dimethylbenzimidazole + D-Erythrose 4-phosphate + H2O (R09083, EC 1.13.11.79). Catalysed by 5,6-dimethylbenzimidazole synthase: bluB (OS670_02215).
  Dimethylallyl phosphate + Reduced FMN => Prenylated FMNH2. Dimethylallyl phosphate + Reduced FMN <=> Prenylated FMNH2 + Orthophosphate (R11225, EC 2.5.1.129). Catalysed by flavin prenyltransferase: ubiX (OS670_16640).
  FMN => Reduced FMN. Reduced FMN + NADP+ <=> FMN + NADPH + H+ (R05706, EC 1.5.1.38). Catalysed by FMN reductase: ssuE (OS670_12925).
  Dimethylallyl diphosphate => Dimethylallyl phosphate. Dimethylallyl diphosphate + H2O <=> Dimethylallyl phosphate + Orthophosphate (R12896, EC 3.6.1.-). Catalysed by ADP-ribose diphosphatase: OS670_10365.

This pathway is Riboflavin metabolism - Pseudomonadaceae bacterium T75.
KEGG pathway pbau00740
Class: Metabolism > Metabolism of cofactors and vitamins

Modules complete in this genome:
  Riboflavin biosynthesis, plants and bacteria, GTP => riboflavin/FMN/FAD (M00125)
